A KEGG organism pathway
Organism: Actinotignum schaalii (Prokaryotes > Bacteria > Actinomycetota > Actinotignum)
Genes are placed on KEGG's reference pathway by orthology. The organism may not use every step.

Reactions
  L-Leucine <=> 4-Methyl-2-oxopentanoate. L-Leucine + 2-Oxoglutarate <=> 4-Methyl-2-oxopentanoate + L-Glutamate (R01090, EC 2.6.1.42). Catalysed by branched-chain amino acid aminotransferase: FB03_09030.
  Enzyme N6-(dihydrolipoyl)lysine => Enzyme N6-(lipoyl)lysine. Enzyme N6-(dihydrolipoyl)lysine + NAD+ <=> Enzyme N6-(lipoyl)lysine + NADH + H+ (R07618, EC 1.8.1.4). Catalysed by dihydrolipoyl dehydrogenase: FB03_01315.
  3-Methylbutanoyl-CoA => 3-Methylcrotonyl-CoA. 3-Methylbutanoyl-CoA + FAD <=> 3-Methylcrotonyl-CoA + FADH2 (R04095, EC 1.3.8.4). Catalysed by isovaleryl-CoA dehydrogenase: FB03_05025.
  Propanoyl-CoA => (S)-Methylmalonyl-CoA. ATP + Propanoyl-CoA + HCO3- <=> ADP + Orthophosphate + (S)-Methylmalonyl-CoA (R01859, EC 6.4.1.3). Catalysed by propionyl-CoA carboxylase beta subunit: FB03_03385; acetyl-CoA/propionyl-CoA/long-chain acyl-CoA carboxylase, biotin carboxylase, biotin carboxyl carrier protein: FB03_03390.
  Acetyl-CoA <=> Acetoacetyl-CoA. 2 Acetyl-CoA <=> CoA + Acetoacetyl-CoA (R00238, EC 2.3.1.9). Catalysed by acetyl-CoA C-acetyltransferase: FB03_09020.
  Acetyl-CoA + Acetoacetyl-CoA => (S)-3-Hydroxy-3-methylglutaryl-CoA. (S)-3-Hydroxy-3-methylglutaryl-CoA + CoA <=> Acetyl-CoA + H2O + Acetoacetyl-CoA (R01978, EC 2.3.3.10). Catalysed by hydroxymethylglutaryl-CoA synthase: FB03_00135.
  L-Valine <=> 3-Methyl-2-oxobutanoic acid. L-Valine + 2-Oxoglutarate <=> 3-Methyl-2-oxobutanoic acid + L-Glutamate (R01214, EC 2.6.1.42). Catalysed by branched-chain amino acid aminotransferase: FB03_09030.
  2-Methyl-3-oxopropanoate => Propanoyl-CoA. 2-Methyl-3-oxopropanoate + CoA + NAD+ <=> Propanoyl-CoA + CO2 + NADH + H+ (R00922, EC 1.2.1.27). Catalysed by malonate-semialdehyde dehydrogenase (acetylating) / methylmalonate-semialdehyde dehydrogenase: FB03_01115.
  L-Isoleucine <=> (S)-3-Methyl-2-oxopentanoic acid. L-Isoleucine + 2-Oxoglutarate <=> (S)-3-Methyl-2-oxopentanoic acid + L-Glutamate (R02199, EC 2.6.1.42). Catalysed by branched-chain amino acid aminotransferase: FB03_09030.

Name of this pathway: Valine, leucine and isoleucine degradation - Actinotignum schaalii
KEGG pathway asg00280
Class: Metabolism > Amino acid metabolism
